Organism: Alloalcanivorax dieselolei B5. Proteins placed by automatic annotation (unreviewed entries).

Member: long-chain-acyl-CoA dehydrogenase (EC 1.3.8.8); medium-chain acyl-CoA dehydrogenase (EC 1.3.8.7). Genes: B5T_01900 (K0CCE2)
  a long-chain 2,3-saturated fatty acyl-CoA + oxidized [electron-transfer flavoprotein] + H(+) = a long-chain (2E)-enoyl-CoA + reduced [electron-transfer flavoprotein] [RHEA:17721]
  a medium-chain 2,3-saturated fatty acyl-CoA + oxidized [electron-transfer flavoprotein] + H(+) = a medium-chain (2E)-enoyl-CoA + reduced [electron-transfer flavoprotein] [RHEA:14477]
Member: acetyl-CoA C-acyltransferase (EC 2.3.1.16). Genes: fadA (B5T_01516, K0CBH3)
  an acyl-CoA + acetyl-CoA = a 3-oxoacyl-CoA + CoA [RHEA:21564]
Member: 3-hydroxyacyl-CoA dehydrogenase (EC 1.1.1.35). Genes: B5T_01660 (K0C8V9), fadB (B5T_01517, K0CE20), fadB3 (B5T_02905, K0CEV6)
  a (3S)-3-hydroxyacyl-CoA + NAD(+) = a 3-oxoacyl-CoA + NADH + H(+) [RHEA:22432]
Other members. Genes: B5T_04214 (K0CG15), phaB (B5T_03601, K0CJG3)

Pathway: fatty acid beta-oxidation (lipid metabolism) in Alloalcanivorax dieselolei B5.
